A KEGG organism pathway
Organism: Magnetospirillum gryphiswaldense MSR-1 (Prokaryotes > Bacteria > Alphaproteobacteria > Magnetospirillum)
Projected from a reference pathway through KEGG orthologs, so not all of it need apply to this organism.

Reactions
- 3-Hydroxy-3-(4-methylpent-3-en-1-yl)glutaryl-CoA => 7-Methyl-3-oxo-6-octenoyl-CoA. 3-Hydroxy-3-(4-methylpent-3-en-1-yl)glutaryl-CoA <=> 7-Methyl-3-oxo-6-octenoyl-CoA + Acetate (R08090, EC 4.1.3.4). Catalysed by hydroxymethylglutaryl-CoA lyase: yngG (MSR1_18090).
- (2E)-5-Methylhexa-2,4-dienoyl-CoA => 3-Hydroxy-5-methylhex-4-enoyl-CoA. (2E)-5-Methylhexa-2,4-dienoyl-CoA + H2O <=> 3-Hydroxy-5-methylhex-4-enoyl-CoA (R08093, EC 4.2.1.17). Catalysed by enoyl-CoA hydratase: paaF_2 (MSR1_29000), echA8_3 (MSR1_34610).
- cis-2-Methyl-5-isopropylhexa-2,5-dienoyl-CoA => 3-Hydroxy-2,6-dimethyl-5-methylene-heptanoyl-CoA. cis-2-Methyl-5-isopropylhexa-2,5-dienoyl-CoA + H2O <=> 3-Hydroxy-2,6-dimethyl-5-methylene-heptanoyl-CoA (R06411, EC 4.2.1.17). Catalysed by enoyl-CoA hydratase: paaF_2, echA8_3.
- trans-2-Methyl-5-isopropylhexa-2,5-dienoyl-CoA => 3-Hydroxy-2,6-dimethyl-5-methylene-heptanoyl-CoA. trans-2-Methyl-5-isopropylhexa-2,5-dienoyl-CoA + H2O <=> 3-Hydroxy-2,6-dimethyl-5-methylene-heptanoyl-CoA (R06412, EC 4.2.1.17). Catalysed by enoyl-CoA hydratase: paaF_2, echA8_3.

Name of this pathway: Pinene, camphor and geraniol degradation - Magnetospirillum gryphiswaldense MSR-1
KEGG pathway mgry00907
Class: Metabolism > Metabolism of terpenoids and polyketides
